Target: SNX24
Organism: Homo sapiens
Evidence: text mining, prediction, high-throughput screens or automatic expansion of pathway diagrams; not curated as such by hand
Identifier: Q9Y343
Protein name: Sorting nexin-24

Text-mined or predicted regulation:
- ESR1 (Estrogen receptor) regulates transcription of SNX24 [HTRIdb, PAZAR, DoRothEA confidence D; PMID 18414489]
- Transcription factors without a cited paper, each regulates transcription of SNX24: CEBPA, CTCF, E2F1, E2F4, FOXA1, GATA2, GATA3, HNF4A, MITF, STAT1, TFAP2C [PAZAR, DoRothEA confidence D]; ONECUT1, TERF1 [ReMap, DoRothEA confidence D]